Photosynthesis > photophosphorylation > cytochrome b6/f complex > assembly > CCB cytochrome b6 maturation system (system IV) > assembly factor (CCB3)
Erigeron canadensis, MapMan bin assignment (PLAZA 5.0)

Identifier: 1.1.2.9.1.3
Parent bin: Photosynthesis > photophosphorylation > cytochrome b6/f complex > assembly > CCB cytochrome b6 maturation system (system IV)

Genes assigned to this bin (1):
- ECA246G5327
